One subsystem of Path2Models BMID000000141261, a genome-scale metabolic model of Drosophila grimshawi: 26 reactions and 41 genes.
The model assigns no subsystems; reactions are grouped by the KEGG pathway of their KEGG reaction, so a group may be only a fragment of its pathway. Arrows are two-way because the pipeline did not curate directions.

reaction | equation | compartment | EC | gene rule | PMID
oxalosuccinate carboxy-lyase (2-oxoglutarate-forming) | H(+) + oxalatosuccinate(3-) <=> CO(2) + 2-oxoglutarate | intracellular | 1.1.1.41, 1.1.1.42, 4.1.1.- | Idh [Dgri_GH16411] or LOC6557601 [Dgri_GH16376] or Idh3a [Dgri_GH17867] or Idh3g [Dgri_GH18988] or Idh3b [Dgri_GH19869] or LOC6559932 [Dgri_GH20895] | -
R00621 | 2 H(+) + 2-oxoglutarate + Thiamine diphosphate <=> CO(2) + 3-Carboxy-1-hydroxypropyl-ThPP | intracellular | 1.2.4.2 | Nc73EF [Dgri_GH16325] or LOC6558628 [Dgri_GH16621] | -
R03316 | [Dihydrolipoyllysine-residue succinyltransferase] S-succinyldihydrolipoyllysine + Thiamine diphosphate <=> 3-Carboxy-1-hydroxypropyl-ThPP + Enzyme N6-(lipoyl)lysine | intracellular | 1.2.4.2 | Nc73EF [Dgri_GH16325] or LOC6558628 [Dgri_GH16621] | -
R03270 | H(+) + [Dihydrolipoyllysine-residue acetyltransferase] S-acetyldihydrolipoyllysine + Thiamine diphosphate <=> 2-Hydroxyethyl-ThPP + Enzyme N6-(lipoyl)lysine | intracellular | 1.2.4.1 | Pdha [Dgri_GH12828] or Pdhb [Dgri_GH19645] or LOC6561097 [Dgri_GH20215] | -
pyruvate:thiamin diphosphate acetaldehydetransferase (decarboxylating) | H(+) + H(+) + pyruvate + Thiamine diphosphate <=> CO(2) + 2-Hydroxyethyl-ThPP | intracellular | 1.2.4.1, 2.2.1.6, 4.1.1.1 | Pdha [Dgri_GH12828] or Pdhb [Dgri_GH19645] or LOC6561097 [Dgri_GH20215] | -
GTP:oxaloacetate carboxy-lyase (adding GTP;phosphoenolpyruvate-forming) | H(+) + oxaloacetate + GTP <=> CO(2) + GDP(2-) + phosphoenolpyruvate | intracellular | 4.1.1.32 | LOC6568834 [Dgri_GH22961] or LOC6568835 [Dgri_GH22963] | -
ITP:oxaloacetate carboxy-lyase (adding ITP; phosphoenolpyruvate-forming) | H(+) + CO(2) + phosphoenolpyruvate + IDP <=> ITP(3-) + oxaloacetate | intracellular | 4.1.1.32, 4.1.1.49 | LOC6568834 [Dgri_GH22961] or LOC6568835 [Dgri_GH22963] | -
Succinate:CoA ligase (IDP-forming) | H(+) + phosphate + IDP + succinyl-CoA(5-) <=> CoA + succinate(2-) + ITP(3-) | intracellular | 6.2.1.4 | Scsalpha2 [Dgri_GH12731] or ScsbetaG [Dgri_GH16246] or Scsalpha1 [Dgri_GH16428] or ScsbetaA [Dgri_GH23962] | -
Succinate:CoA ligase (ADP-forming) | ADP + phosphate + succinyl-CoA(5-) <=> CoA + succinate(2-) + ATP | intracellular | 6.2.1.4, 6.2.1.5 | Scsalpha2 [Dgri_GH12731] or ScsbetaG [Dgri_GH16246] or Scsalpha1 [Dgri_GH16428] or ScsbetaA [Dgri_GH23962] | -
Succinate:CoA ligase (GDP-forming) | H(+) + CoA + succinate(2-) + GTP <=> GDP(2-) + phosphate + succinyl-CoA(5-) | intracellular | 6.2.1.4 | Scsalpha2 [Dgri_GH12731] or ScsbetaG [Dgri_GH16246] or Scsalpha1 [Dgri_GH16428] or ScsbetaA [Dgri_GH23962] | -
succinyl-CoA:enzyme N6-(dihydrolipoyl)lysine S-succinyltransferase | dihydrolipoylprotein + succinyl-CoA(5-) <=> CoA + [Dihydrolipoyllysine-residue succinyltransferase] S-succinyldihydrolipoyllysine | intracellular | 2.3.1.61 | LOC6563518 [Dgri_GH18803] or Nc73EF [Dgri_GH16325] or LOC6558628 [Dgri_GH16621] or LOC6558017 [Dgri_GH17093] | -
2-oxoglutarate:ferredoxin oxidoreductase (decarboxylating) | 2 H(+) + CO(2) + 2 reduced ferredoxin + succinyl-CoA(5-) <=> CoA + 2 oxidized ferredoxin + 2-oxoglutarate | intracellular | 1.2.7.3 | Nc73EF [Dgri_GH16325] or LOC6558628 [Dgri_GH16621] or LOC6558017 [Dgri_GH17093] or LOC6563518 [Dgri_GH18803] | -
Isocitrate:NAD+ oxidoreductase (decarboxylating) | NAD(+) + isocitrate(3-) <=> NADH(2-) + CO(2) + 2-oxoglutarate | intracellular | 1.1.1.286, 1.1.1.41 | LOC6557601 [Dgri_GH16376] or Idh3a [Dgri_GH17867] or Idh3g [Dgri_GH18988] or Idh3b [Dgri_GH19869] or LOC6559932 [Dgri_GH20895] or Idh [Dgri_GH16411] | -
pyruvate:ferredoxin 2-oxidoreductase (CoA-acetylating) | H(+) + CO(2) + reduced ferredoxin + acetyl-CoA(4-) <=> CoA + oxidized ferredoxin + pyruvate | intracellular | 1.2.7.-, 1.2.7.1 | Pdha [Dgri_GH12828] or muc [Dgri_GH13735] or LOC6558017 [Dgri_GH17093] or Pdhb [Dgri_GH19645] or LOC6561097 [Dgri_GH20215] | -
Pyruvate:carbon-dioxide ligase (ADP-forming) | pyruvate + ATP + bicarbonate <=> H(+) + oxaloacetate + ADP + phosphate | intracellular | 6.4.1.1 | LOC6561098 [Dgri_GH20214] or PCB [Dgri_GH21324] | -
acetyl-CoA:oxaloacetate C-acetyltransferase [(pro-S)-carboxymethyl-forming, ADP-phosphorylating] | CoA + citrate + ATP <=> acetyl-CoA(4-) + oxaloacetate + ADP + phosphate | intracellular | 2.3.3.8, 4.1.3.6 | ATPCL [Dgri_GH19829] or kdn [Dgri_GH24061] | -
acetyl-CoA:enzyme N6-(dihydrolipoyl)lysine S-acetyltransferase | dihydrolipoylprotein + acetyl-CoA(4-) <=> CoA + [Dihydrolipoyllysine-residue acetyltransferase] S-acetyldihydrolipoyllysine | intracellular | 2.3.1.12 | muc [Dgri_GH13735] | -
acetyl-CoA:oxaloacetate C-acetyltransferase (thioester-hydrolysing) | H2O + acetyl-CoA(4-) + oxaloacetate <=> H(+) + CoA + citrate | intracellular | 2.3.3.1, 2.3.3.3, 4.1.3.7 | kdn [Dgri_GH24061] or ATPCL [Dgri_GH19829] | -
citrate hydro-lyase (cis-aconitate-forming) | H2O + cis-aconitate(3-) <=> citrate | intracellular | 4.2.1.3, 4.2.1.4 | mAcon1 [Dgri_GH11260] or Irp-1B [Dgri_GH19110] | -
(S)-malate:NAD+ oxidoreductase | H(+) + NADH(2-) + oxaloacetate <=> NAD(+) + (S)-malate | intracellular | 1.1.1.299, 1.1.1.37, 1.1.1.38 | Mdh1 [Dgri_GH13357] or Mdh2 [Dgri_GH18558] or LOC6559769 [Dgri_GH21421] or LOC6559963 [Dgri_GH21422] | -
(S)-malate hydro-lyase (fumarate-forming) | H2O + fumarate(2-) <=> (S)-malate | intracellular | 4.2.1.2 | LOC6556765 [Dgri_GH16362] or LOC6556774 [Dgri_GH16363] or LOC6566114 [Dgri_GH24716] or LOC6565645 [Dgri_GH24717] | -
enzyme N6-(dihydrolipoyl)lysine:NAD+ oxidoreductase | H(+) + NADH(2-) + Enzyme N6-(lipoyl)lysine <=> dihydrolipoylprotein + NAD(+) | intracellular | 1.8.1.4 | LOC6558017 [Dgri_GH17093] or Nc73EF [Dgri_GH16325] or LOC6558628 [Dgri_GH16621] or LOC6563518 [Dgri_GH18803] | -
ATP:oxaloacetate carboxy-lyase (transphosphorylating;phosphoenolpyruvate-forming) | CO(2) + ADP + phosphoenolpyruvate <=> ATP + oxaloacetate | intracellular | 4.1.1.49 | LOC6568834 [Dgri_GH22961] or LOC6568835 [Dgri_GH22963] | -
Succinate:ubiquinone oxidoreductase | succinate(2-) + Ubiquinone <=> Ubiquinol + fumarate(2-) | intracellular | 1.3.5.1 | LOC6562289 [Dgri_GH10931] or SdhD [Dgri_GH11519] or SdhAL [Dgri_GH16714] or SdhC [Dgri_GH19420] or SdhCL [Dgri_GH19425] or SdhB [Dgri_GH21756] or SdhA [Dgri_GH22974] | -
Isocitrate:NADP+ oxidoreductase | H(+) + oxalatosuccinate(3-) + NADPH <=> NADP(+) + isocitrate(3-) | intracellular | 1.1.1.42 | Idh [Dgri_GH16411] or LOC6557601 [Dgri_GH16376] or Idh3a [Dgri_GH17867] or Idh3g [Dgri_GH18988] or Idh3b [Dgri_GH19869] or LOC6559932 [Dgri_GH20895] | -
isocitrate hydro-lyase (cis-aconitate-forming) | H2O + cis-aconitate(3-) <=> isocitrate(3-) | intracellular | 4.2.1.3 | mAcon1 [Dgri_GH11260] or Irp-1B [Dgri_GH19110] | -

Genes: Pdha, Pdhb, LOC6561097, muc, LOC6558017, Nc73EF, LOC6558628, LOC6563518, LOC6568834, LOC6568835, Scsalpha2, ScsbetaG, Scsalpha1, ScsbetaA, Idh, LOC6557601, Idh3a, Idh3g, Idh3b, LOC6559932, ATPCL, kdn, LOC6562289, SdhD, SdhAL, SdhC, SdhCL, SdhB, SdhA, LOC6556765, LOC6556774, LOC6566114, LOC6565645, mAcon1, Irp-1B, Mdh1, Mdh2, LOC6559769, LOC6559963, LOC6561098, PCB

Subsystem: Citrate cycle (TCA cycle)